Organism: Zoysia japonica ssp. nagirizaki
Source: MapMan bin assignment (PLAZA 5.0)

Genes assigned to this bin (36):
Zjn_sc00008.1.g07440.1.am.mk, Zjn_sc00018.1.g03620.1.am.mk, Zjn_sc00029.1.g05060.1.am.mk, Zjn_sc00013.1.g10390.1.sm.mkhc, Zjn_sc00017.1.g04260.1.sm.mkhc, Zjn_sc00011.1.g02490.1.sm.mk, Zjn_sc00044.1.g03340.1.am.mk, Zjn_sc00008.1.g07030.1.am.mk, Zjn_sc00039.1.g01260.1.am.mk, Zjn_sc00027.1.g03830.1.sm.mkhc, Zjn_sc00002.1.g00630.1.am.mk, Zjn_sc00014.1.g07150.1.sm.mkhc, Zjn_sc00036.1.g04070.1.am.mk, Zjn_sc00001.1.g02400.1.sm.mk, Zjn_sc00002.1.g13730.1.am.mk, Zjn_sc00021.1.g01540.1.am.mk, Zjn_sc00004.1.g07540.1.sm.mkhc, Zjn_sc00047.1.g02250.1.sm.mk, Zjn_sc00122.1.g01090.1.am.mk, Zjn_sc00017.1.g05220.1.sm.mkhc, Zjn_sc00014.1.g10310.1.sm.mkhc, Zjn_sc00036.1.g01730.1.am.mk, Zjn_sc00023.1.g00440.1.sm.mkhc, Zjn_sc00012.1.g03280.1.am.mk, Zjn_sc00039.1.g01160.1.sm.mkhc,
Zjn_sc00029.1.g05950.1.sm.mk, Zjn_sc00108.1.g00210.1.sm.mkhc, Zjn_sc00018.1.g03740.1.am.mk, Zjn_sc00011.1.g03350.1.am.mkhc, Zjn_sc00033.1.g02690.1.sm.mkhc, Zjn_sc00051.1.g01180.1.sm.mkhc, Zjn_sc00014.1.g03870.1.am.mk, Zjn_sc00020.1.g02010.1.sm.mkhc, Zjn_sc00003.1.g07760.1.am.mkhc, Zjn_sc00002.1.g09750.1.sm.mkhc, Zjn_sc00003.1.g11540.1.am.mk

MapMan bin: RNA biosynthesis > transcriptional regulation > transcription factor (HSF)
Identifier: 15.5.13
Parent bin: RNA biosynthesis > transcriptional regulation
